5-methoxycarbonylmethyl-2-thiouridine-tRNA biosynthesis in Taeniopygia guttata

Class: tRNA modification. Proteins placed by automatic annotation (unreviewed entries).

Member: molybdopterin synthase sulfurtransferase (EC 2.8.1.11); molybdopterin-synthase adenylyltransferase (EC 2.7.7.80). Genes: MOCS3 (A0A674GGT1)
  [molybdopterin-synthase sulfur-carrier protein]-C-terminal Gly-Gly-AMP + S-sulfanyl-L-cysteinyl-[cysteine desulfurase] + AH2 = [molybdopterin-synthase sulfur-carrier protein]-C-terminal-Gly-aminoethanethioate + L-cysteinyl-[cysteine desulfurase] + A + AMP + 2 H(+) [RHEA:48612]
  [molybdopterin-synthase sulfur-carrier protein]-C-terminal Gly-Gly + ATP + H(+) = [molybdopterin-synthase sulfur-carrier protein]-C-terminal Gly-Gly-AMP + diphosphate [RHEA:43616]
Member: tRNA carboxymethyluridine synthase (EC 2.3.1.311). Genes: ENSTGUG00000020866.1 (A0A674HEI0)
  uridine(34) in tRNA + acetyl-CoA + S-adenosyl-L-methionine + H2O = 5-(carboxymethyl)uridine(34) in tRNA + 5'-deoxyadenosine + L-methionine + CoA + 2 H(+) [RHEA:61020]
Other members. Genes: ELP6 (H0YPF1), ELP1 (H0YT71), ELP4 (H0Z312), ELP2 (H0ZE19), CTU2 (A0A674GUM0)
